AMP biosynthesis via salvage pathway in Jiangella aurantiaca

Class: Purine metabolism. Proteins placed by automatic annotation (unreviewed entries).

Sub-pathway: AMP from ADP
Step 1 of 1: adenylate kinase (EC 2.7.4.3). Genes: adk (E1262_04165, A0A4R5AP52)
  AMP + ATP = 2 ADP [RHEA:12973]

Sub-pathway: AMP from adenine
Step 1 of 1: adenine phosphoribosyltransferase (EC 2.4.2.7). Genes: apt (E1262_16215, A0A4R5A853)
  AMP + diphosphate = 5-phospho-alpha-D-ribose 1-diphosphate + adenine [RHEA:16609]
